# Glycolysis / Gluconeogenesis - Frieseomelitta varia
KEGG pathway fvi00010
Organism: Frieseomelitta varia (Eukaryotes > Animals > Insects > Hymenoptera)
Projected from a reference pathway through KEGG orthologs, so not all of it need apply to this organism.
Class: Metabolism > Carbohydrate metabolism

[Glycolysis (Embden-Meyerhof pathway), glucose => pyruvate (module M00001, complete in this genome)]
Step 1: alpha-D-Glucose => alpha-D-Glucose 6-phosphate. ATP + alpha-D-Glucose <=> ADP + alpha-D-Glucose 6-phosphate (R01786, EC 2.7.1.1). Catalysed by hexokinase: 122539122, Hex-A (122527876). Alternatively: alpha-D-Glucose + ADP <=> alpha-D-Glucose 6-phosphate + AMP (R09085, EC 2.7.1.147). Catalysed by ADP-dependent glucokinase: 122535074.
Step 2: alpha-D-Glucose 6-phosphate <=> D-Fructose 6-phosphate (R13199, EC 5.3.1.9). Catalysed by glucose-6-phosphate isomerase: Pgi (122532322).
Step 3: D-Fructose 6-phosphate => D-Fructose 1,6-bisphosphate. ATP + D-Fructose 6-phosphate <=> ADP + D-Fructose 1,6-bisphosphate (R00756, EC 2.7.1.11). Catalysed by 6-phosphofructokinase 1: Pfk (122534494).
Step 4: D-Fructose 1,6-bisphosphate <=> Glycerone phosphate + D-Glyceraldehyde 3-phosphate (R01068, EC 4.1.2.13). Catalysed by fructose-bisphosphate aldolase, class I: Ald1 (122535783), 122535789.
Step 5: Glycerone phosphate <=> D-Glyceraldehyde 3-phosphate. D-Glyceraldehyde 3-phosphate <=> Glycerone phosphate (R01015, EC 5.3.1.1). Catalysed by triosephosphate isomerase (TIM): Tpi (122539207).
Step 6: D-Glyceraldehyde 3-phosphate <=> 3-Phospho-D-glyceroyl phosphate. D-Glyceraldehyde 3-phosphate + Orthophosphate + NAD+ <=> 3-Phospho-D-glyceroyl phosphate + NADH + H+ (R01061, EC 1.2.1.12). Catalysed by glyceraldehyde 3-phosphate dehydrogenase (phosphorylating): 122531830, 122531831.
Step 7: 3-Phospho-D-glyceroyl phosphate <=> 3-Phospho-D-glycerate. ATP + 3-Phospho-D-glycerate <=> ADP + 3-Phospho-D-glyceroyl phosphate (R01512, EC 2.7.2.3). Catalysed by phosphoglycerate kinase: Pgk (122539187).
Step 8: 3-Phospho-D-glycerate <=> 2-Phospho-D-glycerate. 2-Phospho-D-glycerate <=> 3-Phospho-D-glycerate (R01518, EC 5.4.2.11). Catalysed by 2,3-bisphosphoglycerate-dependent phosphoglycerate mutase: Pglym78 (122537538).
Step 9: 2-Phospho-D-glycerate <=> Phosphoenolpyruvate. 2-Phospho-D-glycerate <=> Phosphoenolpyruvate + H2O (R00658, EC 4.2.1.11). Catalysed by enolase 1/2/3: 122532892, Eno (122533942).
Step 10: Phosphoenolpyruvate => Pyruvate. ATP + Pyruvate <=> ADP + Phosphoenolpyruvate (R00200, EC 2.7.1.40). Catalysed by pyruvate kinase: 122533742, 122535481.

[Gluconeogenesis, oxaloacetate => fructose-6P (module M00003, complete in this genome)]
Step 1: Oxaloacetate => Phosphoenolpyruvate. GTP + Oxaloacetate <=> GDP + Phosphoenolpyruvate + CO2 (R00431, EC 4.1.1.32). Catalysed by phosphoenolpyruvate carboxykinase (GTP): 122537227. Alternatively: ITP + Oxaloacetate <=> IDP + Phosphoenolpyruvate + CO2 (R00726, EC 4.1.1.32). Catalysed by phosphoenolpyruvate carboxykinase (GTP): 122537227.
Step 2: Phosphoenolpyruvate <=> 2-Phospho-D-glycerate. Reaction R00658 (122532892, Eno), as in step 9 of module M00001.
Step 3: 2-Phospho-D-glycerate <=> 3-Phospho-D-glycerate. Reaction R01518 (Pglym78), as in step 8 of module M00001.
Step 4: 3-Phospho-D-glycerate <=> 3-Phospho-D-glyceroyl phosphate. Reaction R01512 (Pgk), as in step 7 of module M00001.
Step 5: 3-Phospho-D-glyceroyl phosphate <=> D-Glyceraldehyde 3-phosphate. Reaction R01061 (122531830, 122531831), as in step 6 of module M00001.
Step 6: D-Glyceraldehyde 3-phosphate <=> Glycerone phosphate. Reaction R01015 (Tpi), as in step 5 of module M00001.
Step 7: Glycerone phosphate + D-Glyceraldehyde 3-phosphate <=> D-Fructose 1,6-bisphosphate. Reaction R01068 (Ald1, 122535789), as in step 4 of module M00001.
Step 8: D-Fructose 1,6-bisphosphate => D-Fructose 6-phosphate. D-Fructose 1,6-bisphosphate + H2O <=> D-Fructose 6-phosphate + Orthophosphate (R00762, EC 3.1.3.11). Catalysed by fructose-1,6-bisphosphatase I: fbp (122529960).

[Pyruvate oxidation, pyruvate => acetyl-CoA (module M00307, complete in this genome)]
Step 1: Pyruvate + Thiamin diphosphate => 2-(alpha-Hydroxyethyl)thiamine diphosphate. Pyruvate + Thiamin diphosphate <=> 2-(alpha-Hydroxyethyl)thiamine diphosphate + CO2 (R00014, EC 1.2.4.1). Catalysed by pyruvate dehydrogenase E1 component subunit alpha: 122537817, 122534518; pyruvate dehydrogenase E1 component subunit beta: Pdhb (122527791).
Step 2: 2-(alpha-Hydroxyethyl)thiamine diphosphate + Enzyme N6-(lipoyl)lysine <=> [Dihydrolipoyllysine-residue acetyltransferase] S-acetyldihydrolipoyllysine + Thiamin diphosphate (R03270, EC 1.2.4.1). Catalysed by pyruvate dehydrogenase E1 component subunit alpha: 122537817, 122534518; pyruvate dehydrogenase E1 component subunit beta: Pdhb.
Step 3: [Dihydrolipoyllysine-residue acetyltransferase] S-acetyldihydrolipoyllysine <=> Acetyl-CoA + Enzyme N6-(dihydrolipoyl)lysine. Acetyl-CoA + Enzyme N6-(dihydrolipoyl)lysine <=> CoA + [Dihydrolipoyllysine-residue acetyltransferase] S-acetyldihydrolipoyllysine (R02569, EC 2.3.1.12). Catalysed by pyruvate dehydrogenase E2 component (dihydrolipoyllysine-residue acetyltransferase): muc (122535472), 122535639.
  Alternative to steps 1-3: Pyruvate => Acetyl-CoA. Pyruvate + CoA + NAD+ <=> Acetyl-CoA + CO2 + NADH + H+ (R00209, EC 1.2.1.104). Catalysed by pyruvate dehydrogenase E1 component subunit alpha: 122537817, 122534518; pyruvate dehydrogenase E1 component subunit beta: Pdhb; dihydrolipoyl dehydrogenase: 122527334; pyruvate dehydrogenase E2 component (dihydrolipoyllysine-residue acetyltransferase): muc, 122535639.
Step 4: Enzyme N6-(dihydrolipoyl)lysine <=> Enzyme N6-(lipoyl)lysine. Enzyme N6-(dihydrolipoyl)lysine + NAD+ <=> Enzyme N6-(lipoyl)lysine + NADH + H+ (R07618, EC 1.8.1.4). Catalysed by dihydrolipoyl dehydrogenase: 122527334.

[Further reactions]
  alpha-D-Glucose <=> beta-D-Glucose (R01602, EC 5.1.3.3). Catalysed by aldose 1-epimerase: 122530216, 122539190.
  beta-D-Glucose => beta-D-Glucose 6-phosphate. ATP + beta-D-Glucose <=> ADP + beta-D-Glucose 6-phosphate (R01600, EC 2.7.1.1). Catalysed by hexokinase: 122539122, Hex-A.
  beta-D-Glucose <=> beta-D-Glucose 6-phosphate. beta-D-Glucose + ADP <=> beta-D-Glucose 6-phosphate + AMP (R09086, EC 2.7.1.147). Catalysed by ADP-dependent glucokinase: 122535074.
  alpha-D-Glucose 6-phosphate <=> beta-D-Glucose 6-phosphate (R02739, EC 5.1.3.15, 5.3.1.9). Catalysed by glucose-6-phosphate 1-epimerase: 122536087; glucose-6-phosphate isomerase: Pgi.
  alpha-D-Glucose 6-phosphate <=> beta-D-Fructose 6-phosphate (R02740, EC 5.3.1.9). Catalysed by glucose-6-phosphate isomerase: Pgi.
  2,3-Bisphospho-D-glycerate => 2-Phospho-D-glycerate. 2,3-Bisphospho-D-glycerate + H2O <=> 2-Phospho-D-glycerate + Orthophosphate (R09532, EC 3.1.3.80). Catalysed by multiple inositol-polyphosphate phosphatase / 2,3-bisphosphoglycerate 3-phosphatase: 122537862, Mipp2 (122529919), 122536098.
  Acetate => Acetyl-CoA. ATP + Acetate + CoA <=> AMP + Diphosphate + Acetyl-CoA (R00235, EC 6.2.1.1). Catalysed by acetyl-CoA synthetase: AcCoAS (122532890).
  Acetaldehyde <=> Acetate. Acetaldehyde + NAD+ + H2O <=> Acetate + NADH + H+ (R00710, EC 1.2.1.3). Catalysed by aldehyde dehydrogenase (NAD+): Aldh (122537179), 122531607; aldehyde dehydrogenase family 7 member A1: Aldh7A1 (122530672).
  Acetaldehyde <=> Acetate. Acetaldehyde + NADP+ + H2O <=> Acetate + NADPH + H+ (R00711, EC 1.2.1.5). Catalysed by aldehyde dehydrogenase (NAD(P)+): Aldh-III (122536627).
  (S)-Lactate <=> Pyruvate. (S)-Lactate + NAD+ <=> Pyruvate + NADH + H+ (R00703, EC 1.1.1.27). Catalysed by L-lactate dehydrogenase: 122533114, 122533115, 122533116, 122533117.
  Ethanol <=> Acetaldehyde. Ethanol + NADP+ <=> Acetaldehyde + NADPH + H+ (R00746, EC 1.1.1.2). Catalysed by alcohol dehydrogenase (NADP+): 122529612, 122535273.
  Ethanol <=> Acetaldehyde. Ethanol + NAD+ <=> Acetaldehyde + NADH + H+ (R00754, EC 1.1.1.1). Catalysed by S-(hydroxymethyl)glutathione dehydrogenase / alcohol dehydrogenase: Fdh (122527583).
  D-Glucose 1-phosphate <=> alpha-D-Glucose 6-phosphate (R00959, EC 5.4.2.2). Catalysed by phosphoglucomutase: Pgm1 (122527713); phosphoglucomutase / phosphopentomutase: Pgm2a (122536869).

[Modules complete in this genome]
  Glycolysis, core module involving three-carbon compounds (M00002)
  Gluconeogenesis, oxaloacetate => fructose-6P (M00003)
  Glycolysis (Embden-Meyerhof pathway), glucose => pyruvate (M00001)
  Pyruvate oxidation, pyruvate => acetyl-CoA (M00307)
